1611836.4 (emmamglass/ProbioticsAndWomensHealth): Cyanoamino acid metabolism
Organism: Staphylococcus pragensis
3 reactions and 2 genes.
The model file names no subsystems; reactions are grouped by the subsystem or pathway that their identifiers have in BiGG, VMH, KEGG or MetaCyc, so a group may be only a fragment of its pathway.
The model names genes by KEGG entries, such as mfol:DXT68_14260. These are probably homologs, not this organism's own genes.

reaction | equation | compartment | EC | gene rule | PMID
rxn15343_c: (R)-Prunasin beta-D-glucohydrolase | H2O + (R)-Prunasin <-> Mandelonitrile + ALPHA-D-GLUCOSE | cytosol | 3.2.1.118 | mfol:DXT68_14260 | -
rxn15387_c: amygdalin beta-glucosidase | (R)-Prunasin + ALPHA-D-GLUCOSE <-> (R)-Amygdalin + H2O | cytosol | 3.2.1.117 | mfol:DXT68_14260 | -
rxn02791_c: (5-Glutamyl)-peptide:amino-acid 5-glutamyltransferase | L-3-Cyanoalanine + L-Glutamate <-> gamma-Glutamyl-beta-cyanoalanine + H2O | cytosol | 2.3.2.2 | sha:SH0535 | -

Genes: mfol:DXT68_14260, sha:SH0535